# Benzoate degradation - Vreelandella olivaria
KEGG pathway hol00362
Organism: Vreelandella olivaria (Prokaryotes > Bacteria > other Gammaproteobacteria > Vreelandella)
Derived from the reference map by orthology, which does not show that the pathway is active here.
Class: Metabolism > Xenobiotics biodegradation and metabolism

Catechol ortho-cleavage, catechol => 3-oxoadipate (module M00568, complete in this genome)
Step 1: Catechol => cis,cis-Muconate. Catechol + Oxygen <=> cis,cis-Muconate (R00817, EC 1.13.11.1). Catalysed by catechol 1,2-dioxygenase: HORIV_70100, HORIV_65690.
Step 2: cis,cis-Muconate <=> (S)-5-Oxo-2,5-dihydrofuran-2-acetate (R06989, EC 5.5.1.1). Catalysed by muconate cycloisomerase: HORIV_70120.
Step 3: (S)-5-Oxo-2,5-dihydrofuran-2-acetate <=> 2-Oxo-2,3-dihydrofuran-5-acetate (R06990, EC 5.3.3.4). Catalysed by muconolactone D-isomerase: catC2 (HORIV_71590), catC (HORIV_70110).
Step 4: 2-Oxo-2,3-dihydrofuran-5-acetate => 3-Oxoadipate. 2-Oxo-2,3-dihydrofuran-5-acetate + H2O <=> 3-Oxoadipate (R02991, EC 3.1.1.24). Catalysed by 3-oxoadipate enol-lactonase / 4-carboxymuconolactone decarboxylase: HORIV_71180.

Further reactions
* 2-Hydroxymuconate <=> gamma-Oxalocrotonate (R03966, EC 5.3.2.6). Catalysed by 4-oxalocrotonate tautomerase: HORIV_40740.
* Benzene-1,2,4-triol => 3-Hydroxy-cis,cis-muconate. Benzene-1,2,4-triol + Oxygen <=> 3-Hydroxy-cis,cis-muconate (R04061, EC 1.13.11.37). Catalysed by hydroxyquinol 1,2-dioxygenase: HORIV_70440.
* 2-Maleylacetate => 3-Oxoadipate. 3-Oxoadipate + NAD+ <=> 2-Maleylacetate + NADH + H+ (R02988, EC 1.3.1.32). Catalysed by maleylacetate reductase: HORIV_70460.
* 3-Oxoadipyl-CoA => Succinyl-CoA + Acetyl-CoA. Succinyl-CoA + Acetyl-CoA <=> CoA + 3-Oxoadipyl-CoA (R00829, EC 2.3.1.16). Catalysed by acetyl-CoA acyltransferase: HORIV_42710.
* 3-Oxoadipate => Succinyl-CoA. 3-Oxoadipate + Acetyl-CoA <=> Acetoacetate + Succinyl-CoA (R13360, EC 2.3.1.318). Catalysed by 3-oxoadipate:acetyl-CoA acetyltransferase: HORIV_70130.
* 2-Maleylacetate => 3-Oxoadipate. 3-Oxoadipate + NADP+ <=> 2-Maleylacetate + NADPH + H+ (R02989, EC 1.3.1.32). Catalysed by maleylacetate reductase: HORIV_70460.
* 3,4-Dihydroxybenzoate => 3-Carboxy-cis,cis-muconate. 3,4-Dihydroxybenzoate + Oxygen <=> 3-Carboxy-cis,cis-muconate (R01631, EC 1.13.11.3). Catalysed by protocatechuate 3,4-dioxygenase, alpha subunit: pcaG (HORIV_71160); protocatechuate 3,4-dioxygenase, beta subunit: pcaH (HORIV_71170).
* 3-Carboxy-cis,cis-muconate => 2-Carboxy-2,5-dihydro-5-oxofuran-2-acetate. 2-Carboxy-2,5-dihydro-5-oxofuran-2-acetate <=> 3-Carboxy-cis,cis-muconate (R03307, EC 5.5.1.2). Catalysed by 3-carboxy-cis,cis-muconate cycloisomerase: HORIV_71270.
* 2-Carboxy-2,5-dihydro-5-oxofuran-2-acetate <=> 2-Oxo-2,3-dihydrofuran-5-acetate. 2-Carboxy-2,5-dihydro-5-oxofuran-2-acetate <=> 2-Oxo-2,3-dihydrofuran-5-acetate + CO2 (R03470, EC 4.1.1.44). Catalysed by 4-carboxymuconolactone decarboxylase: HORIV_11540; 3-oxoadipate enol-lactonase / 4-carboxymuconolactone decarboxylase: HORIV_71180.
* 4-Hydroxybenzoate <=> 3,4-Dihydroxybenzoate. 4-Hydroxybenzoate + Oxygen + NADPH + H+ <=> 3,4-Dihydroxybenzoate + NADP+ + H2O (R01298, EC 1.14.13.2). Catalysed by p-hydroxybenzoate 3-monooxygenase: HORIV_70710.
* 4-Hydroxybenzoyl-CoA => 4-Hydroxybenzoate. 4-Hydroxybenzoyl-CoA + H2O <=> 4-Hydroxybenzoate + CoA (R01301, EC 3.1.2.23). Catalysed by 4-hydroxybenzoyl-CoA thioesterase: HORIV_22120.
* 3-Hydroxypimeloyl-CoA => 3-Oxopimeloyl-CoA. 3-Hydroxypimeloyl-CoA + NAD+ <=> 3-Oxopimeloyl-CoA + NADH + H+ (R05305, EC 1.1.1.35). Catalysed by 3-hydroxyacyl-CoA dehydrogenase / enoyl-CoA hydratase / 3-hydroxybutyryl-CoA epimerase / enoyl-CoA isomerase: HORIV_42720.
* 3-Oxopimeloyl-CoA => Glutaryl-CoA. 3-Oxopimeloyl-CoA + CoA <=> Glutaryl-CoA + Acetyl-CoA (R05586, EC 2.3.1.16). Catalysed by acetyl-CoA acyltransferase: HORIV_42710.
* Glutaryl-CoA => Crotonoyl-CoA. Glutaryl-CoA + Electron-transferring flavoprotein <=> Crotonoyl-CoA + Reduced electron-transferring flavoprotein + CO2 (R02488, EC 1.3.8.6). Catalysed by glutaryl-CoA dehydrogenase: HORIV_10570.
* Crotonoyl-CoA => (S)-3-Hydroxybutanoyl-CoA. (S)-3-Hydroxybutanoyl-CoA <=> Crotonoyl-CoA + H2O (R03026, EC 4.2.1.17). Catalysed by 3-hydroxyacyl-CoA dehydrogenase / enoyl-CoA hydratase / 3-hydroxybutyryl-CoA epimerase / enoyl-CoA isomerase: HORIV_42720.
* (S)-3-Hydroxybutanoyl-CoA => Acetoacetyl-CoA. (S)-3-Hydroxybutanoyl-CoA + NADP+ <=> Acetoacetyl-CoA + NADPH + H+ (R01976, EC 1.1.1.157). Catalysed by 3-hydroxybutyryl-CoA dehydrogenase: HORIV_17920, HORIV_71540, HORIV_70180, HORIV_34000.
* Acetoacetyl-CoA => Acetyl-CoA. 2 Acetyl-CoA <=> CoA + Acetoacetyl-CoA (R00238, EC 2.3.1.16, 2.3.1.9). Catalysed by acetyl-CoA C-acetyltransferase: HORIV_38600, atoB (HORIV_04850), thlA (HORIV_43220); acetyl-CoA acyltransferase: HORIV_42710.
* Glutaconyl-1-CoA => Crotonoyl-CoA. Glutaconyl-1-CoA <=> Crotonoyl-CoA + CO2 (R03028, EC 1.3.8.6, 7.2.4.5). Catalysed by carboxybiotin decarboxylase: HORIV_11120.

Compounds on the reference map, across all species
Pyruvate; Acetyl-CoA; Oxaloacetate; Acetaldehyde; Catechol; Succinyl-CoA; Phenol; 4-Hydroxybenzoate; Benzoate; 2,3-Dihydroxybenzoate; 3,4-Dihydroxybenzoate; Acetoacetyl-CoA; Benzoyl-CoA; Glutaryl-CoA; Hydroquinone; 3-Hydroxybenzoate; 2-Hydroxy-2,4-pentadienoate; 2,5-Dihydroxybenzoate; 2-Hydroxymuconate semialdehyde; 3-Oxoadipate; Crotonoyl-CoA; Pimeloyl-CoA; (S)-3-Hydroxybutanoyl-CoA; 3-Carboxy-cis,cis-muconate; 2-Carboxy-2,5-dihydro-5-oxofuran-2-acetate; Benzene; Resorcinol; 2-Maleylacetate; 3-Oxoadipyl-CoA; Glutaconyl-1-CoA; cis,cis-Muconate; 2-Hydroxymuconate; 4-Methoxybenzoate; Benzene-1,2,4-triol; 4-Hydroxybenzoyl-CoA; gamma-Oxalocrotonate; 2-Oxo-2,3-dihydrofuran-5-acetate; 4-Hydroxy-2-oxopentanoate; 2-Pyrone-4,6-dicarboxylate; 3-Hydroxy-cis,cis-muconate; 4-Oxocyclohexanecarboxylate; cis-1,2-Dihydrobenzene-1,2-diol; 4-Carboxy-4-hydroxy-2-oxoadipate; (1E,3E)-4-Hydroxybuta-1,3-diene-1,2,4-tricarboxylate; trans-4-Hydroxycyclohexanecarboxylate; (1E)-4-Oxobut-1-ene-1,2,4-tricarboxylate; 3-Carboxy-2-hydroxymuconate semialdehyde; 4-Carboxy-2-hydroxymuconate semialdehyde; 3-Carboxy-2,5-dihydro-5-oxofuran-2-acetate; 2-Hydroxy-2-hydropyrone-4,6-dicarboxylate; Parapyruvate; 4-Methylene-2-oxoglutarate; (1R,6S)-1,6-Dihydroxycyclohexa-2,4-diene-1-carboxylate; Cyclohexa-1,5-diene-1-carbonyl-CoA; 2-Aminobenzenesulfonate; 3-Sulfocatechol; 3-Hydroxypimeloyl-CoA; 3-Oxopimeloyl-CoA; 6-Carboxyhex-2-enoyl-CoA; 6-Hydroxycyclohex-1-ene-1-carbonyl-CoA; Cyclohexa-2,5-diene-1-carbonyl-CoA; Cyclohexa-1,4-diene-1-carbonyl-CoA; Cyclohex-1-ene-1-carbonyl-CoA; 2-Hydroxycyclohexane-1-carbonyl-CoA; 2-Oxocyclohexane-1-carbonyl-CoA; 6-Oxocyclohex-1-ene-1-carbonyl-CoA; Cyclohexane-1-carboxylate; Cyclohexane-1-carbonyl-CoA; 5-Carboxy-2-pentenoyl-CoA; (S)-5-Oxo-2,5-dihydrofuran-2-acetate; 3,4-Didehydroadipyl-CoA; 3,4-Didehydroadipyl-CoA semialdehyde; 2,3-Epoxy-2,3-dihydrobenzoyl-CoA; 2,6-Dihydroxybenzoate; cis-4-Hydroxycyclohexane-1-carboxylate; 4-Oxocyclohex-2-ene-1-carboxylate; 4-Oxocyclohex-2,5-dienecarboxylate

Modules complete in this genome
* Catechol ortho-cleavage, catechol => 3-oxoadipate (M00568)

Related pathways
* Glycolysis / Gluconeogenesis; Citrate cycle (TCA cycle); Tyrosine metabolism; Phenylalanine metabolism; Chlorocyclohexane and chlorobenzene degradation; Aminobenzoate degradation; Folate biosynthesis
